# Lysine degradation - Sporosarcina pasteurii
KEGG pathway spae00310
Organism: Sporosarcina pasteurii (Prokaryotes > Bacteria > Bacilli > Sporosarcina)
Derived from the reference map by orthology, which does not show that the pathway is active here.
Class: Metabolism > Amino acid metabolism

[Reactions]
- 5-Oxopentanoate <=> Glutarate. 5-Oxopentanoate + NAD+ + H2O <=> Glutarate + NADH + H+ (R02401, EC 1.2.1.20). Catalysed by succinate-semialdehyde dehydrogenase / glutarate-semialdehyde dehydrogenase: E2C16_04185.
- Glutarate + 2-Oxoglutarate => (S)-2-Hydroxyglutarate + Succinate. Glutarate + 2-Oxoglutarate + Oxygen <=> (S)-2-Hydroxyglutarate + Succinate + CO2 (R12216, EC 1.14.11.64). Catalysed by glutarate dioxygenase: csiD (E2C16_04230).
- (S)-2-Hydroxyglutarate => 2-Oxoglutarate. (S)-2-Hydroxyglutarate + Quinone <=> 2-Oxoglutarate + Hydroquinone (R12217, EC 1.1.5.13). Catalysed by (S)-2-hydroxyglutarate dehydrogenase: lhgO (E2C16_04220).
- Acetoacetyl-CoA => Acetyl-CoA. 2 Acetyl-CoA <=> CoA + Acetoacetyl-CoA (R00238, EC 2.3.1.9). Catalysed by acetyl-CoA C-acetyltransferase: E2C16_03555, E2C16_03570, E2C16_08165, E2C16_11675, E2C16_15555.
- [Dihydrolipoyllysine-residue succinyltransferase] S-glutaryldihydrolipoyllysine => Glutaryl-CoA. Glutaryl-CoA + Enzyme N6-(dihydrolipoyl)lysine <=> CoA + [Dihydrolipoyllysine-residue succinyltransferase] S-glutaryldihydrolipoyllysine (R02571, EC 2.3.1.61). Catalysed by 2-oxoglutarate dehydrogenase E2 component (dihydrolipoamide succinyltransferase): odhB (E2C16_05400).
- Enzyme N6-(dihydrolipoyl)lysine => Enzyme N6-(lipoyl)lysine. Enzyme N6-(dihydrolipoyl)lysine + NAD+ <=> Enzyme N6-(lipoyl)lysine + NADH + H+ (R07618, EC 1.8.1.4). Catalysed by dihydrolipoyl dehydrogenase: lpdA (E2C16_05925), lpdA (E2C16_09320).
- D-Lysine <=> 6-Amino-2-oxohexanoate. D-Lysine + 2-Oxo acid <=> 6-Amino-2-oxohexanoate + D-Amino acid (R02851, EC 2.6.1.21). Catalysed by D-alanine transaminase: dat (E2C16_02510).
- 4-Trimethylammoniobutanal => 4-Trimethylammoniobutanoate. 4-Trimethylammoniobutanal + NAD+ + H2O <=> 4-Trimethylammoniobutanoate + NADH + H+ (R03283, EC 1.2.1.3). Catalysed by aldehyde dehydrogenase (NAD+): E2C16_09500.

[Compounds on the reference map, across all species]
Acetyl-CoA; 2-Oxoglutarate; Glycine; Succinate; L-Lysine; Thiamin diphosphate; Butanoyl-CoA; Acetoacetate; 2-Oxoadipate; Acetoacetyl-CoA; L-Pipecolate; 5-Aminopentanoate; N6-(L-1,3-Dicarboxypropyl)-L-lysine; (S)-2,3,4,5-Tetrahydropyridine-2-carboxylate; Carnitine; Glutarate; Glutaryl-CoA; D-Lysine; Crotonoyl-CoA; L-2-Aminoadipate; 5-Aminopentanamide; (R)-2-Hydroxyglutarate; (3S)-3,6-Diaminohexanoate; (S)-3-Hydroxybutanoyl-CoA; 4-Trimethylammoniobutanal; 4-Trimethylammoniobutanoate; (3S,5S)-3,5-Diaminohexanoate; Procollagen 5-hydroxy-L-lysine; (3S)-3-Hydroxy-N6,N6,N6-trimethyl-L-lysine; Cadaverine; Protein lysine; N6-Acetyl-L-lysine; 5-Acetamidopentanoate; (S)-2-Hydroxyglutarate; 6-Amino-2-oxohexanoate; 5-Oxopentanoate; 5-Phosphooxy-L-lysine; (S)-5-Amino-3-oxohexanoic acid; N6,N6,N6-Trimethyl-L-lysine; D-Lysopine; L-2-Aminoadipate 6-semialdehyde; Delta1-Piperideine-2-carboxylate; 5-(D-Galactosyloxy)-L-lysine-procollagen; (2R,5S)-2,5-Diaminohexanoate; L-3-Aminobutyryl-CoA; Protein N6-methyl-L-lysine; Protein N6,N6-dimethyl-L-lysine; Protein N6,N6,N6-trimethyl-L-lysine; 6-Acetamido-2-oxohexanoate; 2-Amino-5-oxohexanoate; [Dihydrolipoyllysine-residue succinyltransferase] S-glutaryldihydrolipoyllysine; 5-Aminopentanal; Enzyme N6-(lipoyl)lysine; Enzyme N6-(dihydrolipoyl)lysine; L-Hydroxylysine; 4-Carboxy-1-hydroxybutyryl-ThPP

[Related pathways]
- Citrate cycle (TCA cycle); Lysine biosynthesis; Biotin metabolism
